A KEGG organism pathway
Organism: Flavobacterium nackdongense (Prokaryotes > Bacteria > Bacteroidota > Flavobacterium)
Projected from a reference pathway through KEGG orthologs, so not all of it need apply to this organism.

Reaction sequence 1
(1) Pyruvate => (S)-2-Acetolactate. (S)-2-Acetolactate + CO2 <=> 2 Pyruvate (R00226, EC 2.2.1.6). Catalysed by acetolactate synthase I/II/III large subunit: ilvB (E1750_02015); acetolactate synthase I/III small subunit: ilvN (E1750_02020).
(2) (S)-2-Acetolactate <=> 3-Hydroxy-3-methyl-2-oxobutanoic acid (R05071, EC 1.1.1.86). Catalysed by ketol-acid reductoisomerase: ilvC (E1750_02025).
(3) 3-Hydroxy-3-methyl-2-oxobutanoic acid <=> (R)-2,3-Dihydroxy-3-methylbutanoate. (R)-2,3-Dihydroxy-3-methylbutanoate + NADP+ <=> 3-Hydroxy-3-methyl-2-oxobutanoic acid + NADPH + H+ (R04440, EC 1.1.1.86). Catalysed by ketol-acid reductoisomerase: ilvC.
  Alternative to steps 2-3: (S)-2-Acetolactate => (R)-2,3-Dihydroxy-3-methylbutanoate. (R)-2,3-Dihydroxy-3-methylbutanoate + NADP+ <=> (S)-2-Acetolactate + NADPH + H+ (R04439, EC 1.1.1.86). Catalysed by ketol-acid reductoisomerase: ilvC.
(4) (R)-2,3-Dihydroxy-3-methylbutanoate => 3-Methyl-2-oxobutanoic acid. (R)-2,3-Dihydroxy-3-methylbutanoate <=> 3-Methyl-2-oxobutanoic acid + H2O (R04441, EC 4.2.1.9). Catalysed by dihydroxy-acid dehydratase: ilvD (E1750_02010).
(5) 3-Methyl-2-oxobutanoic acid => L-Valine. L-Valine + 2-Oxoglutarate <=> 3-Methyl-2-oxobutanoic acid + L-Glutamate (R01214, EC 2.6.1.42). Catalysed by branched-chain amino acid aminotransferase: E1750_03600, E1750_14850.
(6) New starting compound: 2-Oxobutanoate => (S)-2-Aceto-2-hydroxybutanoate. Pyruvate + 2-Oxobutanoate <=> (S)-2-Aceto-2-hydroxybutanoate + CO2 (R08648, EC 2.2.1.6). Catalysed by acetolactate synthase I/II/III large subunit: ilvB; acetolactate synthase I/III small subunit: ilvN.
(7) (S)-2-Aceto-2-hydroxybutanoate <=> (R)-3-Hydroxy-3-methyl-2-oxopentanoate (R05069, EC 1.1.1.86). Catalysed by ketol-acid reductoisomerase: ilvC.
(8) (R)-3-Hydroxy-3-methyl-2-oxopentanoate <=> (R)-2,3-Dihydroxy-3-methylpentanoate. (R)-2,3-Dihydroxy-3-methylpentanoate + NADP+ <=> (R)-3-Hydroxy-3-methyl-2-oxopentanoate + NADPH + H+ (R05068, EC 1.1.1.86). Catalysed by ketol-acid reductoisomerase: ilvC.
(9) (R)-2,3-Dihydroxy-3-methylpentanoate => (S)-3-Methyl-2-oxopentanoic acid. (R)-2,3-Dihydroxy-3-methylpentanoate <=> (S)-3-Methyl-2-oxopentanoic acid + H2O (R05070, EC 4.2.1.9). Catalysed by dihydroxy-acid dehydratase: ilvD.
(10) (S)-3-Methyl-2-oxopentanoic acid => L-Isoleucine. L-Isoleucine + 2-Oxoglutarate <=> (S)-3-Methyl-2-oxopentanoic acid + L-Glutamate (R02199, EC 2.6.1.42). Catalysed by branched-chain amino acid aminotransferase: E1750_03600, E1750_14850.

Reaction sequence 2
(1) Pyruvate => (R)-2-Methylmalate. Acetyl-CoA + Pyruvate + H2O <=> (R)-2-Methylmalate + CoA (R07399, EC 2.3.3.21). Catalysed by (R)-citramalate synthase: E1750_09420.
(2) (R)-2-Methylmalate => 2-Methylmaleate. (R)-2-Methylmalate <=> 2-Methylmaleate + H2O (R03896, EC 4.2.1.35). Catalysed by 3-isopropylmalate/(R)-2-methylmalate dehydratase large subunit: leuC (E1750_09405); 3-isopropylmalate/(R)-2-methylmalate dehydratase small subunit: leuD (E1750_09410).
(3) 2-Methylmaleate => D-erythro-3-Methylmalate. 2-Methylmaleate + H2O <=> D-erythro-3-Methylmalate (R03898, EC 4.2.1.35). Catalysed by 3-isopropylmalate/(R)-2-methylmalate dehydratase large subunit: leuC; 3-isopropylmalate/(R)-2-methylmalate dehydratase small subunit: leuD.
(4) D-erythro-3-Methylmalate => 2-Oxobutanoate. 2-Oxobutanoate + CO2 + NADH + H+ <=> D-erythro-3-Methylmalate + NAD+ (R00994, EC 1.1.1.85). Catalysed by 3-isopropylmalate dehydrogenase: leuB (E1750_09425).

Reaction sequence 3
(1) 3-Methyl-2-oxobutanoic acid + Acetyl-CoA => alpha-Isopropylmalate. alpha-Isopropylmalate + CoA <=> Acetyl-CoA + 3-Methyl-2-oxobutanoic acid + H2O (R01213, EC 2.3.3.13). Catalysed by 2-isopropylmalate synthase: E1750_02005.
(2) alpha-Isopropylmalate <=> (2R,3S)-3-Isopropylmalate. alpha-Isopropylmalate <=> 2-Isopropylmaleate + H2O (R03968, EC 4.2.1.33). Catalysed by 3-isopropylmalate/(R)-2-methylmalate dehydratase large subunit: leuC; 3-isopropylmalate/(R)-2-methylmalate dehydratase small subunit: leuD. Then: (2R,3S)-3-Isopropylmalate <=> 2-Isopropylmaleate + H2O (R04001, EC 4.2.1.33). Catalysed by 3-isopropylmalate/(R)-2-methylmalate dehydratase large subunit: leuC; 3-isopropylmalate/(R)-2-methylmalate dehydratase small subunit: leuD.
(3) (2R,3S)-3-Isopropylmalate => 4-Methyl-2-oxopentanoate. (2R,3S)-3-Isopropylmalate + NAD+ <=> (2S)-2-Isopropyl-3-oxosuccinate + NADH + H+ (R04426, EC 1.1.1.85). Catalysed by 3-isopropylmalate dehydrogenase: leuB. Then: 4-Methyl-2-oxopentanoate + CO2 <=> (2S)-2-Isopropyl-3-oxosuccinate (R01652). Non-enzymatic.

Further reactions
  L-Leucine <=> 4-Methyl-2-oxopentanoate. L-Leucine + 2-Oxoglutarate <=> 4-Methyl-2-oxopentanoate + L-Glutamate (R01090, EC 2.6.1.42). Catalysed by branched-chain amino acid aminotransferase: E1750_03600, E1750_14850.

Name of this pathway: Valine, leucine and isoleucine biosynthesis - Flavobacterium nackdongense
KEGG pathway fnk00290
Class: Metabolism > Amino acid metabolism

Modules complete in this genome
  Valine/isoleucine biosynthesis, pyruvate => valine / 2-oxobutanoate => isoleucine (M00019)
  Isoleucine biosynthesis, pyruvate => 2-oxobutanoate (M00535)
  Leucine biosynthesis, 2-oxoisovalerate => 2-oxoisocaproate (M00432)
